Purine and Pyrimidine Biosynthesis in Williamsia muralis NBRC 105860
Subsystem of EMBL GEMs Williamsia muralis NBRC 105860, a genome-scale metabolic model of Williamsia muralis NBRC 105860. It holds 22 reactions and 25 genes.
The model file names no subsystems; reactions are grouped by the subsystem or pathway that their identifiers have in BiGG, VMH, KEGG or MetaCyc, so a group may be only a fragment of its pathway.

1. Adenylosuccinate synthase, EC 6.3.4.4
   L-Aspartate + GTP + IMP → N6-(1,2-Dicarboxyethyl)-AMP + GDP + 2 H+ + Phosphate  (cytosol)
   Genes: WP_062797096.1

2. Adenylsuccinate lyase, EC 4.3.2.2
   N6-(1,2-Dicarboxyethyl)-AMP ⇌ AMP + Fumarate  (cytosol)
   Genes: WP_062795292.1

3. Adenylosuccinate lyase, EC 4.3.2.2
   (S)-2-[5-Amino-1-(5-phospho-D-ribosyl)imidazole-4-carboxamido]succinate ⇌ 5-Amino-1-(5-Phospho-D-ribosyl)imidazole-4-carboxamide + Fumarate  (cytosol)
   Genes: WP_062795292.1

4. Phosphoribosylaminoimidazolecarboxamide formyltransferase, EC 2.1.2.3
   10-Formyltetrahydrofolate + 5-Amino-1-(5-Phospho-D-ribosyl)imidazole-4-carboxamide ⇌ 5-Formamido-1-(5-phospho-D-ribosyl)imidazole-4-carboxamide + 5,6,7,8-Tetrahydrofolate  (cytosol)
   Genes: WP_062800430.1

5. IMP cyclohydrolase, EC 3.5.4.10
   H2O + IMP ⇌ 5-Formamido-1-(5-phospho-D-ribosyl)imidazole-4-carboxamide  (cytosol)
   Genes: WP_062800430.1

6. Phosphoribosylglycinamide formyltransferase, EC 2.1.2.2
   10-Formyltetrahydrofolate + N1-(5-Phospho-D-ribosyl)glycinamide ⇌ N2-Formyl-N1-(5-phospho-D-ribosyl)glycinamide + H+ + 5,6,7,8-Tetrahydrofolate  (cytosol)
   Genes: WP_062800428.1

7. Phosphoribosylformylglycinamidine synthase, EC 6.3.5.3
   ATP + N2-Formyl-N1-(5-phospho-D-ribosyl)glycinamide + L-Glutamine + H2O → ADP + 2-(Formamido)-N1-(5-phospho-D-ribosyl)acetamidine + L-Glutamate + H+ + Phosphate  (cytosol)
   Genes: WP_030173355.1 and WP_062795335.1

8. Phosphoribosylaminoimidazole synthase, EC 6.3.3.1
   ATP + 2-(Formamido)-N1-(5-phospho-D-ribosyl)acetamidine → ADP + 5-amino-1-(5-phospho-D-ribosyl)imidazole + 2 H+ + Phosphate  (cytosol)
   Genes: WP_023957310.1

9. Aspartate carbamoyltransferase, EC 2.1.3.2
   L-Aspartate + Carbamoyl phosphate → N-Carbamoyl-L-aspartate + H+ + Phosphate  (cytosol)
   Genes: WP_023959467.1

10. Dihydroorotase, EC 3.5.2.3
   (S)-Dihydroorotate + H2O ⇌ N-Carbamoyl-L-aspartate + H+  (cytosol)
   Genes: WP_062794967.1 or WP_062798002.1

11. CTP synthase (glutamine), EC 6.3.4.2
   ATP + L-Glutamine + H2O + UTP → ADP + CTP + L-Glutamate + 2 H+ + Phosphate  (cytosol)
   Genes: WP_084248275.1

12. Dihydoorotic acid dehydrogenase (quinone8)
   (S)-Dihydroorotate + Ubiquinone-8 → Orotate + Ubiquinol-8  (cytosol)
   Genes: WP_062798598.1

13. Orotate phosphoribosyltransferase, EC 2.4.2.10
   Orotidine 5'-phosphate + Diphosphate ⇌ Orotate + 5-Phospho-alpha-D-ribose 1-diphosphate  (cytosol)
   Genes: WP_030172398.1

14. Glutamine phosphoribosyldiphosphate amidotransferase, EC 2.4.2.14
   L-Glutamine + H2O + 5-Phospho-alpha-D-ribose 1-diphosphate → L-Glutamate + Diphosphate + 5-Phospho-beta-D-ribosylamine  (cytosol)
   Genes: WP_023960979.1 or WP_030173945.1

15. Phosphoribosylglycinamide synthase, EC 6.3.4.13
   ATP + Glycine + 5-Phospho-beta-D-ribosylamine ⇌ ADP + N1-(5-Phospho-D-ribosyl)glycinamide + H+ + Phosphate  (cytosol)
   Genes: WP_062795289.1

16. GAR transformylase-T, EC 2.1.2.-
   ATP + Formate + N1-(5-Phospho-D-ribosyl)glycinamide → ADP + N2-Formyl-N1-(5-phospho-D-ribosyl)glycinamide + H+ + Phosphate  (cytosol)
   Genes: WP_062797616.1

17. Dihydroorotic acid (menaquinone-8)
   (S)-Dihydroorotate + Menaquinone 8 → Menaquinol 8 + Orotate  (cytosol)
   Genes: WP_062798598.1

18. IMP dehydrogenase, EC 1.1.1.205
   H2O + IMP + NAD+ → H+ + NADH + Xanthosine 5'-phosphate  (cytosol)
   Genes: WP_084248284.1 or (WP_031333288.1 and WP_062798392.1 and WP_062800274.1)

19. GMP synthase, EC 6.3.5.2
   ATP + Ammonium + Xanthosine 5'-phosphate → AMP + GMP + 2 H+ + Diphosphate  (cytosol)
   Genes: WP_062799044.1

20. GMP synthase, EC 6.3.5.2
   ATP + L-Glutamine + H2O + Xanthosine 5'-phosphate → AMP + L-Glutamate + GMP + 2 H+ + Diphosphate  (cytosol)
   Genes: WP_023962036.1 or WP_062799044.1

21. Orotidine-5'-phosphate decarboxylase, EC 4.1.1.23
   H+ + Orotidine 5'-phosphate → CO2 + UMP  (cytosol)
   Genes: WP_062798005.1

22. Phosphoribosylaminoimidazolesuccinocarboxamide synthase, EC 6.3.2.6
   5-amino-1-(5-phospho-D-ribosyl)imidazole-4-carboxylate + L-Aspartate + ATP → (S)-2-[5-Amino-1-(5-phospho-D-ribosyl)imidazole-4-carboxamido]succinate + ADP + H+ + Phosphate  (cytosol)
   Genes: WP_062795296.1

Genes: WP_062795292.1, WP_062797096.1, WP_062800430.1, WP_023959467.1, WP_084248275.1, WP_062798598.1, WP_062794967.1, WP_062798002.1, WP_062800428.1, WP_062797616.1, WP_023960979.1, WP_030173945.1, WP_062799044.1, WP_023962036.1, WP_084248284.1, WP_031333288.1, WP_062798392.1, WP_062800274.1, WP_062798005.1, WP_030172398.1, WP_062795289.1, WP_023957310.1, WP_062795296.1, WP_030173355.1, WP_062795335.1